A KEGG organism pathway
Organism: Croceibacterium atlanticum (Prokaryotes > Bacteria > Alphaproteobacteria > Croceibacterium)
Derived from the reference map by orthology, which does not show that the pathway is active here.

[Reactions]
Palmitoyl-CoA => Hexadecanoic acid. Palmitoyl-CoA + H2O <=> CoA + Hexadecanoic acid (R01274, EC 3.1.2.2, 3.1.2.20, 3.1.2.-). Catalysed by acyl-CoA thioesterase I: WYH_01307; acyl-CoA thioesterase II: tesB (WYH_01032); acyl-CoA thioesterase: WYH_00535.

Name of this pathway: Biosynthesis of unsaturated fatty acids - Croceibacterium atlanticum
KEGG pathway aay01040
Class: Metabolism > Lipid metabolism
